Pathway: Proteasome - Cutibacterium equinum
KEGG pathway cequ03050
Organism: Cutibacterium equinum (Prokaryotes > Bacteria > Actinomycetota > Cutibacterium)
Derived from the reference map by orthology, which does not show that the pathway is active here.
Class: Genetic Information Processing > Folding, sorting and degradation

[Genes]
prcA (O6R08_05420): proteasome subunit alpha [K03432; EC 3.4.25.1]
prcB (O6R08_05415): proteasome subunit beta [K03433; EC 3.4.25.1]
